Monobactam biosynthesis - Microbacterium wangruii
KEGG pathway mwn00261
Organism: Microbacterium wangruii (Prokaryotes > Bacteria > Actinomycetota > Microbacterium)
Genes are placed on KEGG's reference pathway by orthology. The organism may not use every step.
Only part of this genome's gene assignments is listed here.
Class: Metabolism > Biosynthesis of other secondary metabolites

[Reactions]
- Pyruvate + L-Aspartate 4-semialdehyde => (2S,4S)-4-Hydroxy-2,3,4,5-tetrahydrodipicolinate. L-Aspartate 4-semialdehyde + Pyruvate <=> (2S,4S)-4-Hydroxy-2,3,4,5-tetrahydrodipicolinate + H2O (R10147, EC 4.3.3.7). Catalysed by 4-hydroxy-tetrahydrodipicolinate synthase: dapA (QNO26_10500).
- (2S,4S)-4-Hydroxy-2,3,4,5-tetrahydrodipicolinate => 2,3,4,5-Tetrahydrodipicolinate. 2,3,4,5-Tetrahydrodipicolinate + NAD+ + H2O <=> (2S,4S)-4-Hydroxy-2,3,4,5-tetrahydrodipicolinate + NADH + H+ (R04198, EC 1.17.1.8). Catalysed by 4-hydroxy-tetrahydrodipicolinate reductase: dapB (QNO26_10550).
- (2S,4S)-4-Hydroxy-2,3,4,5-tetrahydrodipicolinate => 2,3,4,5-Tetrahydrodipicolinate. 2,3,4,5-Tetrahydrodipicolinate + NADP+ + H2O <=> (2S,4S)-4-Hydroxy-2,3,4,5-tetrahydrodipicolinate + NADPH + H+ (R04199, EC 1.17.1.8). Catalysed by 4-hydroxy-tetrahydrodipicolinate reductase: dapB.
